UMP biosynthesis via de novo pathway in Rhodopila globiformis

Class: Pyrimidine metabolism. Proteins placed by automatic annotation (unreviewed entries).

Sub-pathway: (S)-dihydroorotate from bicarbonate
Step 1 of 3: carbamoyl-phosphate synthase (glutamine-hydrolyzing) (EC 6.3.5.5); glutaminase (EC 3.5.1.2). Genes: carA (CCS01_21225, A0A2S6N4N3)
  hydrogencarbonate + L-glutamine + 2 ATP + H2O = carbamoyl phosphate + L-glutamate + 2 ADP + phosphate + 2 H(+) [RHEA:18633]
  L-glutamine + H2O = L-glutamate + NH4(+) [RHEA:15889]
Step 1 of 3: carbamoyl-phosphate synthase (glutamine-hydrolyzing) (EC 6.3.5.5); carbamoyl-phosphate synthase (ammonia) (EC 6.3.4.16). Genes: carB (CCS01_21215, A0A2S6N4M8)
  hydrogencarbonate + L-glutamine + 2 ATP + H2O = carbamoyl phosphate + L-glutamate + 2 ADP + phosphate + 2 H(+) [RHEA:18633]
  hydrogencarbonate + NH4(+) + 2 ATP = carbamoyl phosphate + 2 ADP + phosphate + 2 H(+) [RHEA:18029]
Step 2 of 3: aspartate carbamoyltransferase (EC 2.1.3.2). Genes: pyrB (CCS01_29175, A0A2S6MWS7)
  carbamoyl phosphate + L-aspartate = N-carbamoyl-L-aspartate + phosphate + H(+) [RHEA:20013]

Sub-pathway: orotate from (S)-dihydroorotate (quinone route)
Step 1 of 1: dihydroorotate dehydrogenase (quinone) (EC 1.3.5.2). Genes: CCS01_21355 (A0A2S6N4E0)
  (S)-dihydroorotate + a quinone = orotate + a quinol [RHEA:30187]

Sub-pathway: UMP from orotate
Step 1 of 2: orotate phosphoribosyltransferase (EC 2.4.2.10). Genes: pyrE (CCS01_26895, A0A2S6MYW4)
  orotidine 5'-phosphate + diphosphate = orotate + 5-phospho-alpha-D-ribose 1-diphosphate [RHEA:10380]
Step 2 of 2: orotidine-5'-phosphate decarboxylase (EC 4.1.1.23). Genes: pyrF (CCS01_10965, A0A2S6NIS0)
  orotidine 5'-phosphate + H(+) = UMP + CO2 [RHEA:11596]

Not placed at a step:
Other members. Genes: CCS01_14200 (A0A2S6NFS5)
